A KEGG organism pathway
Organism: Crocodylus porosus (Australian saltwater crocodile) (Eukaryotes > Animals > Reptiles > Crocodylia)
The steps and any description are KEGG's general ones. This genome's genes are matched to them by orthology.

## Genes
* PSMD3 (109320295): 26S proteasome non-ATPase regulatory subunit 3 [K03033]
* PSMD9 (109312634): 26S proteasome non-ATPase regulatory subunit 9 isoform X1 [K06693]
* PSMD11 (109322973): 26S proteasome non-ATPase regulatory subunit 11 [K03036]
* PSMD6 (109311204): 26S proteasome non-ATPase regulatory subunit 6 [K03037]
* PSMD7 (109310749): 26S proteasome non-ATPase regulatory subunit 7 [K03038]
* PSMD13 (109318163): 26S proteasome non-ATPase regulatory subunit 13 [K03039]
* PSMD14 (109322889): 26S proteasome non-ATPase regulatory subunit 14 [K03030]
* SEM1 (109309045): 26S proteasome complex subunit DSS1 [K10881]
* PSMD4 (109324838): 26S proteasome non-ATPase regulatory subunit 4 isoform X1 [K03029]
* PSMD2 (109308495): 26S proteasome non-ATPase regulatory subunit 2 [K03028]
* PSMD1 (109308525): 26S proteasome non-ATPase regulatory subunit 1 [K03032]
* ADRM1 (109318821): proteasomal ubiquitin receptor ADRM1 [K06691]
* PSMC2 (109315741): 26S protease regulatory subunit 7 [K03061]
* PSMC1 (109321677): 26S protease regulatory subunit 4 [K03062]
* PSMC5 (109322704): 26S protease regulatory subunit 8 [K03066]
* PSMC6 (109324591): 26S protease regulatory subunit 10B [K03064]
* PSMC3 (109321263): 26S protease regulatory subunit 6A [K03065]
* PSME3 (109320390): proteasome activator complex subunit 3 [K06698]
* PSME4 (109319605): proteasome activator complex subunit 4 [K06699]
* PSMA6 (109321506): proteasome subunit alpha type-6 [K02730; EC 3.4.25.1]
* PSMA2 (109312849): proteasome subunit alpha type-2 [K02726; EC 3.4.25.1]
* PSMA4 (109308904): proteasome subunit alpha type-4 [K02728; EC 3.4.25.1]
* PSMA8 (109318162): proteasome subunit alpha type-7-like [K02731; EC 3.4.25.1]
* PSMA7 (109318816): proteasome subunit alpha type-7 [K02731; EC 3.4.25.1]
* PSMA5 (109317551): proteasome subunit alpha type-5 [K02729; EC 3.4.25.1]
* PSMA1 (109321113): proteasome subunit alpha type-1 [K02725; EC 3.4.25.1]
* PSMA3 (109320676): proteasome subunit alpha type-3 isoform X1 [K02727; EC 3.4.25.1]
* PSMB7 (109314068): proteasome subunit beta type-7 [K02739; EC 3.4.25.1]
* PSMB3 (109320254): proteasome subunit beta type-3 [K02735; EC 3.4.25.1]
* PSMB2 (109318462): proteasome subunit beta type-2 [K02734; EC 3.4.25.1]
* PSMB1 (109320012): proteasome subunit beta type-1 [K02732; EC 3.4.25.1]
* IFNG (109315524): interferon gamma [K04687]
* PSMF1 (109313058): proteasome inhibitor PI31 subunit [K06700]
* POMP (109306628): proteasome maturation protein [K11599]

This pathway is Proteasome - Crocodylus porosus (Australian saltwater crocodile).
KEGG pathway cpoo03050
Class: Genetic Information Processing > Folding, sorting and degradation

The proteasome is a protein-destroying apparatus involved in many essential cellular functions, such as regulation of cell cycle, cell differentiation, signal transduction pathways, antigen processing for appropriate immune responses, stress signaling, inflammatory responses, and apoptosis. It is capable of degrading a variety of cellular proteins in a rapid and timely fashion and most substrate proteins are modified by ubiquitin before their degradation by the proteasome. The proteasome is a large protein complex consisting of a proteolytic core called the 20S particle and ancillary factors that regulate its activity in various ways. The most common form is the 26S proteasome containing one 20S core particle and two 19S regulatory particles that enable the proteasome to degrade ubiquitinated proteins by an ATP-dependent mechanism. Another form is the immunoproteasome containing two 11S regulatory particles, PA28 alpha and PA28 beta, which are induced by interferon gamma under the conditions of intensified immune response. Other regulatory particles include PA28 gamma and PA200. Although PA28 gamma also belongs to a family of activators of the 20S proteasome, it is localized within the nucleus and forms a homoheptamer. PA28 gamma has been implicated in the regulation of cell cycle progression and apoptosis. PA200 has been identified as a large nuclear protein that stimulates proteasomal hydrolysis of peptides.
